One subsystem of AGORA2 Neisseria cinerea ATCC 14685, a genome-scale metabolic model of Neisseria cinerea ATCC 14685, version 2.01: 22 reactions and 20 genes.
Reactions are grouped by the subsystem they have in other AGORA2 strains.

- Acetate + ATP + CoA → Acetyl-CoA + AMP + Diphosphate in the cytoplasm. Acetyl Coenzyme A Synthetase (EC 6.2.1.1), encoded by 546262.4.peg.1203. Rhea 23179; KEGG R00235; MetaNetX MNXR95413.
- S-Acetyldihydrolipoamide + CoA ⇌ Acetyl-CoA + dihydrolipoamide in the cytoplasm. pyruvate dehydrogenase (dihydrolipoamide) reversible (EC 2.3.1.12), encoded by g.2181.peg.710. MetaNetX MNXR55828.
- dihydrolipoamide + NAD+ → H+ + lipoamide + NADH in the cytoplasm. pyruvate dehydrogenase (dihydrolipoamide dehydrogenase) (EC 1.8.1.4), encoded by g.2181.peg.1312 or g.2181.peg.1778 or g.2181.peg.285. MetaNetX MNXR55548.
- Ethanol + NAD+ ⇌ Acetaldehyde + H+ + NADH in the cytoplasm. alcohol dehydrogenase (ethanol) (EC 1.1.1.1, 1.1.1.71), encoded by g.2181.peg.1767 or g.2181.peg.1767. Rhea 25293; KEGG R00754; MetaNetX MNXR95725.
- D-Glycerate 2-phosphate ⇌ H2O + Phosphoenolpyruvate in the cytoplasm. Enolase (EC 4.2.1.11), encoded by 546262.4.365_3.peg. Rhea 10167; KEGG R00658; MetaNetX MNXR97932.
- ADP + H+ + Phosphoenolpyruvate → ATP + Pyruvate in the cytoplasm. Pyruvate Kinase (EC 2.7.1.40), no gene assigned. Rhea 18160; KEGG R00200; MetaNetX MNXR103371.
- L-lactate + NAD+ ⇌ H+ + NADH + Pyruvate in the cytoplasm. L-Lactate Dehydrogenase (EC 1.1.1.27), encoded by g.2181.peg.1619 or g.2181.peg.1619. Rhea 23447; KEGG R00703; MetaNetX MNXR101040.
- ATP + H2O + Pyruvate → AMP + 2 H+ + Phosphoenolpyruvate + phosphate in the cytoplasm. phosphoenolpyruvate synthase (EC 2.7.9.2), encoded by g.2181.peg.1681. MetaNetX MNXR4414.
- ATP + D-glucose → ADP + D-Glucose 6-phosphate + H+ in the cytoplasm. Hexokinase (D-Glucose:ATP) (EC 2.7.1.1, 2.7.1.2), encoded by 546262.4.peg.324. Rhea 17828; KEGG R00299; MetaNetX MNXR100612.
- D-Glucose 6-phosphate ⇌ beta-D-glucose 6-phosphate in the cytoplasm. alpha-D-Glucose 6-phosphate ketol-isomerase (EC 5.3.1.9), encoded by g.2181.peg.837. MetaNetX MNXR69084.
- beta-D-glucose 6-phosphate ⇌ D-Fructose 6-phosphate in the cytoplasm. beta-D-Glucose 6-phosphate ketol-isomerase (EC 5.3.1.9), encoded by g.2181.peg.837. MetaNetX MNXR82946.
- ATP + D-Fructose 6-phosphate → ADP + D-Fructose 1,6-bisphosphate + H+ in the cytoplasm. Phosphofructokinase (EC 2.7.1.11), no gene assigned. MetaNetX MNXR102507.
- D-Fructose 1,6-bisphosphate ⇌ Dihydroxyacetone phosphate + Glyceraldehyde 3-phosphate in the cytoplasm. Fructose-Bisphosphate Aldolase (EC 4.1.2.13), encoded by 546262.4.833_5.peg. Rhea 14732; KEGG R01068; MetaNetX MNXR99459.
- Dihydroxyacetone phosphate ⇌ Glyceraldehyde 3-phosphate in the cytoplasm. Triose-Phosphate Isomerase (EC 5.3.1.1), encoded by 546262.4.848_45.peg. KEGG R01015; MetaNetX MNXR104918.
- Glyceraldehyde 3-phosphate + NAD+ + phosphate ⇌ 3-Phospho-D-glyceroyl phosphate + H+ + NADH in the cytoplasm. Glyceraldehyde-3-Phosphate Dehydrogenase (EC 1.2.1.12, 1.2.1.59), no gene assigned. Rhea 10303; KEGG R01061; MetaNetX MNXR100040.
- Glyceraldehyde 3-phosphate + NADP+ + phosphate ⇌ 3-Phospho-D-glyceroyl phosphate + H+ + NADPH in the cytoplasm. D-Glyceraldehyde-3-phosphate:NADP+ oxidoreductase(phosphorylating) (EC 1.2.1.13, 1.2.1.59), encoded by 546262.4.731_15.peg. MetaNetX MNXR50925.
- 3-Phospho-D-glycerate + ATP ⇌ 3-Phospho-D-glyceroyl phosphate + ADP in the cytoplasm. Phosphoglycerate Kinase (EC 2.7.2.3), encoded by 546262.4.1280_30.peg. Rhea 14804; KEGG R01512; MetaNetX MNXR102538.
- D-Fructose 1,6-bisphosphate + H2O → D-Fructose 6-phosphate + phosphate in the cytoplasm. Fructose-Bisphosphatase (EC 3.1.3.11), encoded by 546262.4.391_8.peg. MetaNetX MNXR99465.
- D-Glucose 6-phosphate ⇌ D-Fructose 6-phosphate in the cytoplasm. Glucose-6-Phosphate Isomerase (EC 5.3.1.9), encoded by 546262.4.1015_27.peg. MetaNetX MNXR102535.
- D-Glucose 1-phosphate ⇌ D-Glucose 6-phosphate in the cytoplasm. Phosphoglucomutase (EC 5.4.2.2, 5.4.2.5, 5.4.2.8), encoded by g.2181.peg.92. KEGG R08639; MetaNetX MNXR102548.
- ATP + beta D-glucose → ADP + beta-D-glucose 6-phosphate + H+ in the cytoplasm. ATPD-glucose 6-phosphotransferase (EC 2.7.1.1), encoded by g.2181.peg.1799. MetaNetX MNXR5673.
- D-Glycerate 2-phosphate ⇌ 3-Phospho-D-glycerate in the cytoplasm. Phosphoglycerate Mutase (EC 5.4.2.1, 5.4.2.11, 5.4.2.12), encoded by 546262.4.1748_33.peg. Rhea 15904; KEGG R01518; MetaNetX MNXR102547.

Genes: 546262.4.peg.1203, g.2181.peg.1767, 546262.4.365_3.peg, 546262.4.833_5.peg, 546262.4.391_8.peg, g.2181.peg.837, 546262.4.731_15.peg, 546262.4.peg.324, g.2181.peg.1799, g.2181.peg.1619, g.2181.peg.710, g.2181.peg.1312, g.2181.peg.1778, g.2181.peg.285, 546262.4.1015_27.peg, 546262.4.1280_30.peg, 546262.4.1748_33.peg, g.2181.peg.92, g.2181.peg.1681, 546262.4.848_45.peg

Subsystem: Glycolysis/gluconeogenesis